Folate transport and metabolism - Flavisolibacter ginsenosidimutans
KEGG pathway fgg04981
Organism: Flavisolibacter ginsenosidimutans (Prokaryotes > Bacteria > Bacteroidota > Flavisolibacter)
Genes are placed on KEGG's reference pathway by orthology. The organism may not use every step.
Class: Organismal Systems > Digestive system

[Genes]
- FSB75_05500: 5-formyltetrahydrofolate cyclo-ligase [K01934; EC 6.3.3.2]
- FSB75_09925: dihydrofolate reductase [K00287; EC 1.5.1.3]
- FSB75_11035: serine hydroxymethyltransferase [K00600; EC 2.1.2.1]
- FSB75_09915: thymidylate synthase [K00560; EC 2.1.1.45]
- FSB75_16750: 5-methyltetrahydrofolate--homocysteine methyltransferase [K00548; EC 2.1.1.13]
- metH (FSB75_16755): methionine synthase [K00548; EC 2.1.1.13]
